L-valine biosynthesis

Organism: Carica papaya
Source: PapayaCyc enzyme list, placed on PMN pathways by enzyme name (computationally predicted pathway/genome database)

Identifier: VALSYN-PWY
Pathway class: L-valine Biosynthesis
Part of: superpathway of branched chain amino acid biosynthesis; superpathway of isoleucine and valine biosynthesis
Linked pathways: 3-methyl-2-oxobutanoate -> phosphopantothenate biosynthesis I -> L-alanine biosynthesis I -> L-leucine biosynthesis
Evidence in the reference record: experimental

Summary (from the reference record of this pathway):
All three branched-chain amino acids, leucine, isoleucine and valine, are essential amino acids, which human and animals must obtain from their diet. The biosynthesis pathways in plants are largely inferred from microbial pathways. Valine and leucine are both derived from pyruvate. Their biosynthesis shares the same initial steps. On the other hand, isoleucine is derived from threonine. However, the isoleucine biosynthesis pathway is almost parallel to valine biosynthesis, except for its first step which involves a threonine deaminase. These two pathways share four common enzymes, each enzyme has dual substrate specificity. Many steps in the branched-chain amino acid biosynthesis pathways are commercially significant targets for herbicides. They include threonine deaminase, acetolactate synthase, and ketol-acid reductoisomerase. This pathway occurs in plastids.

Reaction steps:
1. H+ + 2 pyruvate => (S)-2-acetolactate + CO2 (EC 2.2.1.6; ACETOLACTSYN-RXN)
   enzyme: acetolactate synthase, encoded by EVM.TU.SUPERCONTIG_250.14, EVM.TU.SUPERCONTIG_13.109
2. (S)-2-acetolactate + NADPH + H+ => (2R)-2,3-dihydroxy-3-methylbutanoate + NADP+ (EC 1.1.1.86; ACETOLACTREDUCTOISOM-RXN)
   enzyme: (2R)-2,3-dihydroxy-3-methylbutanoate:NADP+ oxidoreductase (isomerizing), encoded by EVM.TU.SUPERCONTIG_209.33
3. (2R)-2,3-dihydroxy-3-methylbutanoate => 3-methyl-2-oxobutanoate + H2O (EC 4.2.1.9; DIHYDROXYISOVALDEHYDRAT-RXN)
   enzyme: 2,3-dihydroxy-isovalerate dehydratase, encoded by EVM.TU.SUPERCONTIG_2861.1, EVM.TU.SUPERCONTIG_59.101
4. L-glutamate + 3-methyl-2-oxobutanoate <=> L-valine + 2-oxoglutarate (EC 2.6.1.42; BRANCHED-CHAINAMINOTRANSFERVAL-RXN)
   no enzyme is linked to this step in the database

Genes (5): EVM.TU.SUPERCONTIG_250.14, EVM.TU.SUPERCONTIG_13.109, EVM.TU.SUPERCONTIG_209.33, EVM.TU.SUPERCONTIG_2861.1, EVM.TU.SUPERCONTIG_59.101
